Organism: Salix brachista. Proteins placed by automatic annotation (unreviewed entries).

Sub-pathway: CTP from UDP
Step 2 of 2: CTP synthase (glutamine hydrolyzing) (EC 6.3.4.2). Genes: DKX38_021237 (A0A5N5KBG6), DKX38_016133 (A0A5N5L7Q6), DKX38_012568 (A0A5N5LR85), DKX38_004790 (A0A5N5NEB2), DKX38_000507 (A0A5N5P2L7)
  UTP + L-glutamine + ATP + H2O = CTP + L-glutamate + ADP + phosphate + 2 H(+) [RHEA:26426]

Not placed at a step:
Other members. Genes: DKX38_016563 (A0A5N5L8W3), DKX38_012177 (A0A5N5LMN8), DKX38_009628 (A0A5N5MB77), DKX38_007294 (A0A5N5MMJ7)

Pathway: CTP biosynthesis via de novo pathway (pyrimidine metabolism) in Salix brachista.
